One subsystem of EMBL GEMs Spirillospora albida NRRL B 3350, a genome-scale metabolic model of Spirillospora albida NRRL B 3350: 20 reactions and 20 genes.
The model file names no subsystems; reactions are grouped by the subsystem or pathway that their identifiers have in BiGG, VMH, KEGG or MetaCyc, so a group may be only a fragment of its pathway.

1. 3-deoxy-D-arabino-heptulosonate 7-phosphate synthetase, EC 2.5.1.54
   D-Erythrose 4-phosphate + H2O + Phosphoenolpyruvate -> 2-Dehydro-3-deoxy-D-arabino-heptonate 7-phosphate + Phosphate  (cytosol)
   Genes: WP_030145029.1 or WP_030171907.1

2. 3-dehydroquinate synthase, EC 4.2.3.4
   2-Dehydro-3-deoxy-D-arabino-heptonate 7-phosphate -> 3-Dehydroquinate + Phosphate  (cytosol)
   Genes: WP_030144950.1

3. 3-dehydroquinate dehydratase, irreversible, EC 4.2.1.10
   3-Dehydroquinate -> 3-Dehydroshikimate + H2O  (cytosol)
   Genes: WP_030144949.1

4. Shikimate dehydrogenase, EC 1.1.1.282
   3-Dehydroshikimate + H+ + NADPH <-> NADP+ + Shikimate  (cytosol)
   Genes: WP_030173727.1

5. Shikimate kinase, EC 2.7.1.71
   ATP + Shikimate -> ADP + H+ + Shikimate 5-phosphate  (cytosol)
   Genes: WP_030144951.1

6. 3-phosphoshikimate 1-carboxyvinyltransferase, EC 2.5.1.19
   Phosphoenolpyruvate + Shikimate 5-phosphate <-> 5-O-(1-Carboxyvinyl)-3-phosphoshikimate + Phosphate  (cytosol)
   Genes: WP_030144789.1 or WP_030164993.1

7. Chorismate synthase, EC 4.2.3.5
   5-O-(1-Carboxyvinyl)-3-phosphoshikimate -> Chorismate + Phosphate  (cytosol)
   Genes: WP_030144952.1

8. Anthranilate synthase, EC 4.1.3.27
   Chorismate + L-Glutamine -> Anthranilate + L-Glutamate + H+ + Pyruvate  (cytosol)
   Genes: WP_051712419.1

9. Anthranilate phosphoribosyltransferase, EC 2.4.2.18
   Anthranilate + 5-Phospho-alpha-D-ribose 1-diphosphate -> Diphosphate + N-(5-Phospho-D-ribosyl)anthranilate  (cytosol)
   Genes: WP_030145056.1

10. Phosphoribosylanthranilate isomerase (irreversible), EC 5.3.1.24
   N-(5-Phospho-D-ribosyl)anthranilate -> 1-(2-Carboxyphenylamino)-1-deoxy-D-ribulose 5-phosphate  (cytosol)
   Genes: WP_030144897.1

11. Indole-3-glycerol-phosphate synthase, EC 4.1.1.48
   1-(2-Carboxyphenylamino)-1-deoxy-D-ribulose 5-phosphate + H+ -> C'-(3-Indolyl)-glycerol 3-phosphate + CO2 + H2O  (cytosol)
   Genes: WP_030144881.1

12. Tryptophan synthase (indoleglycerol phosphate), EC 4.2.1.20
   C'-(3-Indolyl)-glycerol 3-phosphate + L-Serine -> Glyceraldehyde 3-phosphate + H2O + L-Tryptophan  (cytosol)
   Genes: WP_030144879.1 and WP_030144880.1

13. Tryptophan synthase (indoleglycerol phosphate), EC 4.2.1.20
   C'-(3-Indolyl)-glycerol 3-phosphate -> Glyceraldehyde 3-phosphate + Indole  (cytosol)
   Genes: WP_030144879.1 and WP_030144880.1

14. Tryptophan synthase (indole), EC 4.2.1.20
   Indole + L-Serine -> H2O + L-Tryptophan  (cytosol)
   Genes: WP_030144879.1 and WP_030144880.1

15. Phenylalanine transaminase, EC 2.6.1.9
   2-Oxoglutarate + L-Phenylalanine <-> L-Glutamate + Phenylpyruvate  (cytosol)
   Genes: WP_030173301.1 or WP_051712402.1 or WP_084219279.1

16. Tyrosine transaminase, EC 2.6.1.1, 2.6.1.5, 2.6.1.57
   2-Oxoglutarate + L-Tyrosine <-> 3-(4-Hydroxyphenyl)pyruvate + L-Glutamate  (cytosol)
   Genes: WP_030173301.1 or WP_051712402.1

17. Indolepyruvate ferredoxin oxidoreductase (phenylpyvurate)
   CoA + Phenylpyruvate + Ferredoxin (oxidized form 4:2) <-> CO2 + H+ + Phenylacetyl-CoA + Ferredoxin (reduced form 4:2)  (cytosol)

18. Chorismate mutase, EC 5.4.99.5
   Chorismate -> Prephenate  (cytosol)
   Genes: WP_030144790.1

19. Prephenate dehydrogenase, EC 1.3.1.12
   NAD+ + Prephenate -> 3-(4-Hydroxyphenyl)pyruvate + CO2 + NADH  (cytosol)
   Genes: WP_030144789.1

20. Prephenate dehydratase, EC 4.2.1.91
   H+ + Prephenate -> CO2 + H2O + Phenylpyruvate  (cytosol)
   Genes: WP_030170357.1

Genes: WP_030145056.1, WP_051712419.1, WP_030144790.1, WP_030144952.1, WP_030145029.1, WP_030171907.1, WP_030144950.1, WP_030144949.1, WP_030144881.1, WP_030173301.1, WP_051712402.1, WP_084219279.1, WP_030144789.1, WP_030170357.1, WP_030144897.1, WP_030164993.1, WP_030173727.1, WP_030144951.1, WP_030144879.1, WP_030144880.1

Subsystem: Tyrosine, Tryptophan, and Phenylalanine Metabolism